# Amino acid metabolism > biosynthesis > pyruvate family > alanine

Organism: Carica papaya
Source: MapMan bin assignment (PLAZA 5.0)

Amino acid metabolism > biosynthesis > pyruvate family > alanine > alanine aminotransferase (1):
Cpa.g.sc25.192

Identifier: 4.1.3.1
Parent bin: Amino acid metabolism > biosynthesis > pyruvate family
Child terms with annotated genes: Amino acid metabolism > biosynthesis > pyruvate family > alanine > alanine aminotransferase (1)
